Clusters of the STRING functional association network
Organism: Juglans regia

Harbinger transposase-derived protein, and No apical meristem-associated, C-terminal domain: LOC108980196, LOC108983334, LOC108983844, LOC108994176, LOC108999394, LOC109016136
Organellar large ribosomal subunit: LOC108982239, LOC108983921, LOC108989041, LOC108991726, LOC108999277, LOC109003321, LOC109004542, LOC109007104, LOC109011732, LOC109022197
Harbinger transposase-derived protein, and No apical meristem-associated, C-terminal domain: LOC108983227, LOC109002266, LOC109009201, LOC109015129, LOC109016288, LOC109018332
Mixed, incl. Tim44-like domain, and Ribosomal protein L23: LOC108982239, LOC108989041, LOC108999277, LOC109004542, LOC109007104
Plant transposon protein, and No apical meristem-associated C-terminal domain: LOC108979456, LOC108982700, LOC108986019, LOC108986120, LOC108986411, LOC108987013, LOC108988484, LOC108994246, LOC108995137, LOC108995881, LOC108996135, LOC108996658, LOC108997921, LOC109000262, LOC109003367, LOC109004238, LOC109004677, LOC109004972, LOC109006207, LOC109008411, LOC109010486, LOC109011823, LOC109017516, LOC109017830, LOC109017955, LOC109018403, LOC109020245, LOC109020721, LOC109021105, LOC109022322
Plant transposon protein, and No apical meristem-associated C-terminal domain: LOC108979456, LOC108982700, LOC108986019, LOC108986411, LOC108987013, LOC108988484, LOC108994246, LOC108995137, LOC108995881, LOC108996658, LOC108997921, LOC109000262, LOC109003367, LOC109004238, LOC109004677, LOC109004972, LOC109006207, LOC109008411, LOC109010486, LOC109017955, LOC109020245, LOC109020721, LOC109021105, LOC109022322
Plant transposon protein, and No apical meristem-associated C-terminal domain: LOC108979456, LOC108982700, LOC108986411, LOC108988484, LOC108995137, LOC108995881, LOC108996658, LOC108997921, LOC109003367, LOC109004238, LOC109004677, LOC109004972, LOC109006207, LOC109017955, LOC109020245, LOC109020721, LOC109021105, LOC109022322
Plant transposon protein, and No apical meristem-associated C-terminal domain: LOC108979456, LOC108986411, LOC108988484, LOC108995137, LOC108995881, LOC108996658, LOC109004238, LOC109004677, LOC109017955, LOC109020245, LOC109020721, LOC109021105
Plant transposon protein, and No apical meristem-associated C-terminal domain: LOC108979456, LOC108986411, LOC108995137, LOC109004238, LOC109004677, LOC109020245
Mixed, incl. Haloacid dehalogenase-like hydrolase, and tRNA threonylcarbamoyladenosine metabolic process: LOC108982344, LOC108983296, LOC108984353, LOC108984730, LOC108984824, LOC108984970, LOC108988012, LOC108988890, LOC108988979, LOC108989650, LOC108990110, LOC108991923, LOC108992479, LOC108992858, LOC108993165, LOC108994820, LOC108997861, LOC108998992, LOC108999706, LOC109001191, LOC109001602, LOC109003243, LOC109003900, LOC109004763, LOC109007361, LOC109007611, LOC109007680, LOC109008038, LOC109008854, LOC109010428, LOC109011699, LOC109012349, LOC109014907, LOC109017236, LOC109017891, LOC109018221, LOC109018511, LOC109021893, LOC109022019, LOC109022257, LOC109022331
Haloacid dehalogenase-like hydrolase, and tRNA threonylcarbamoyladenosine modification: LOC108984353, LOC108984970, LOC108988012, LOC108988890, LOC108989650, LOC108990110, LOC108991923, LOC108992479, LOC108992858, LOC108997861, LOC108998992, LOC108999706, LOC109001602, LOC109004763, LOC109007361, LOC109007611, LOC109008038, LOC109010428, LOC109014907, LOC109018221, LOC109018511, LOC109021893, LOC109022019, LOC109022257, LOC109022331
tRNA threonylcarbamoyladenosine modification, and Telomere recombination: LOC108988012, LOC108988890, LOC108990110, LOC108992479, LOC108992858, LOC108997861, LOC108999706, LOC109001602, LOC109007361, LOC109018511, LOC109021893
tRNA threonylcarbamoyladenosine modification: LOC108992479, LOC108992858, LOC108997861, LOC108999706, LOC109001602
Haloacid dehalogenase-like hydrolase, and Amidohydrolase: LOC108984353, LOC108984970, LOC108989650, LOC109007611, LOC109008038, LOC109010428, LOC109014907, LOC109018221, LOC109022019, LOC109022257, LOC109022331
Mixed, incl. Protein CbbY-like, and Amidohydrolase: LOC108984353, LOC108984970, LOC109007611, LOC109010428, LOC109022019, LOC109022331
Mixed, incl. tRNA-guanine transglycosylation, and PHP domain: LOC108982344, LOC108983296, LOC108984824, LOC108988979, LOC108993165, LOC108994820, LOC109001191, LOC109003243, LOC109003900, LOC109007680, LOC109008854, LOC109011699, LOC109012349, LOC109017236
Regulation of myeloid cell differentiation, and Single-stranded RNA binding: LOC108983296, LOC108984824, LOC108988979, LOC108994820, LOC109008854
tRNA-guanine transglycosylation, and PHP domain: LOC108982344, LOC109001191, LOC109003243, LOC109007680, LOC109012349
Cytochrome P450: LOC108979136, LOC108979320, LOC108980469, LOC108981355, LOC108982370, LOC108982942, LOC108983421, LOC108984016, LOC108986091, LOC108985894, LOC108987559, LOC108987785, LOC108988597, LOC108994022, LOC108995521, LOC108995558, LOC108996000, LOC108995989, LOC108996600, LOC108999476, LOC108999925, LOC109002120, LOC109003488, LOC109003490, LOC109003786, LOC109004108, LOC109004267, LOC109005628, LOC109006501, LOC109008123, LOC109008470, LOC109010046, LOC109010588, LOC109012811, LOC109015308, LOC109016213, LOC109016658, LOC109016691, LOC109016963, LOC109019151, LOC109019727, LOC109021589, LOC109021644
Mixed, incl. Wax biosynthetic process, and Ent-kaurenoate oxidase activity: LOC108980469, LOC108981355, LOC108982370, LOC108982942, LOC108983421, LOC108984016, LOC108986091, LOC108987559, LOC108988597, LOC108995558, LOC108996000, LOC108995989, LOC108999476, LOC109002120, LOC109003488, LOC109003490, LOC109003786, LOC109004108, LOC109004267, LOC109005628, LOC109010588, LOC109015308, LOC109016213, LOC109016658, LOC109016963, LOC109019151, LOC109021644
Mixed, incl. Alkane 1-monooxygenase activity, and Wax biosynthetic process: LOC108980469, LOC108981355, LOC108982370, LOC108982942, LOC108983421, LOC108986091, LOC108988597, LOC108995558, LOC109002120, LOC109003786, LOC109004108, LOC109010588, LOC109016213, LOC109019151, LOC109021644
Mixed, incl. Alkane 1-monooxygenase activity, and Wax biosynthetic process: LOC108981355, LOC108982370, LOC108982942, LOC108986091, LOC108988597, LOC108995558, LOC109002120, LOC109010588, LOC109019151, LOC109021644
Mixed, incl. Alkane 1-monooxygenase activity, and Toxin biosynthetic process: LOC108982370, LOC108988597, LOC108995558, LOC109010588, LOC109021644
Mixed, incl. Alkane 1-monooxygenase activity, and (+)-Abscisic acid 8-hydroxylase activity: LOC108981355, LOC108982942, LOC108986091, LOC109002120, LOC109019151
Alkane 1-monooxygenase activity, and Gibberellin metabolic process: LOC108980469, LOC108983421, LOC109003786, LOC109004108, LOC109016213
Mixed, incl. Ent-kaurenoate oxidase activity, and Wax biosynthetic process: LOC108984016, LOC108987559, LOC108996000, LOC108995989, LOC108999476, LOC109003488, LOC109003490, LOC109004267, LOC109005628, LOC109015308, LOC109016658, LOC109016963
Mixed, incl. Ent-kaurenoate oxidase activity, and Wax biosynthetic process: LOC108984016, LOC108995989, LOC108999476, LOC109003488, LOC109015308, LOC109016963
Mixed, incl. Saponin metabolic process, and Ent-kaurenoate oxidase activity: LOC108987559, LOC108996000, LOC109003490, LOC109005628, LOC109016658
Mixed, incl. Phytosteroid biosynthetic process, and Monoterpene metabolic process: LOC108979136, LOC108979320, LOC108985894, LOC108987785, LOC108994022, LOC108995521, LOC108996600, LOC108999925, LOC109006501, LOC109008123, LOC109008470, LOC109010046, LOC109012811, LOC109016691, LOC109019727, LOC109021589
Mixed, incl. Monoterpene metabolic process, and (+)-Abscisic acid 8-hydroxylase activity: LOC108979320, LOC108985894, LOC108987785, LOC108995521, LOC109008470, LOC109021589
Mixed, incl. Saponin metabolic process, and Autophagy protein Atg8 ubiquitin-like: LOC108979136, LOC108996600, LOC108999925, LOC109006501, LOC109008123, LOC109012811
Cytochrome P450, conserved site, and Gibberellin metabolic process: LOC108984846, LOC108986004, LOC108986127, LOC108989179, LOC108991732, LOC108993766, LOC108996375, LOC108999560, LOC109000776, LOC109003794, LOC109008521, LOC109010405, LOC109012810, LOC109015118, LOC109015448, LOC109015566, LOC109016922, LOC109016912
Sporopollenin biosynthetic process, and Cytochrome P450, conserved site: LOC108984846, LOC108986004, LOC108986127, LOC108989179, LOC108993766, LOC108999560, LOC109000776, LOC109012810, LOC109015118, LOC109015448, LOC109015566, LOC109016922
Gibberellin metabolic process, and Monooxygenase: LOC109000776, LOC109012810, LOC109015118, LOC109015448, LOC109015566, LOC109016922
Mixed, incl. Sporopollenin biosynthetic process, and Diterpenoid catabolic process: LOC108999559, LOC109000648, LOC109003177, LOC109003400, LOC109012803
Mixed, incl. (+)-Abscisic acid 8-hydroxylase activity, and Toxin biosynthetic process: LOC108980414, LOC108982192, LOC108987665, LOC108989923, LOC108990839, LOC108993145, LOC108995542, LOC108995557, LOC108995556, LOC108996752, LOC109001075, LOC109006486, LOC109008492, LOC109011214, LOC109016183, LOC109016695, LOC109016920, LOC109019833, LOC109020571, LOC109021272
Mixed, incl. Toxin biosynthetic process, and Uvaol dehydrogenase activity: LOC108982192, LOC108989923, LOC108990839, LOC108993145, LOC108995542, LOC108995557, LOC108995556, LOC109006486, LOC109008492, LOC109016920, LOC109019833, LOC109021272
Mixed, incl. Uvaol dehydrogenase activity, and Toxin biosynthetic process: LOC108982192, LOC108990839, LOC108993145, LOC108995557, LOC108995556, LOC109008492, LOC109019833
Mixed, incl. (+)-Abscisic acid 8-hydroxylase activity, and Brassinosteroid homeostasis: LOC108989923, LOC108995542, LOC109006486, LOC109016920, LOC109021272
(+)-Abscisic acid 8-hydroxylase activity, and Monooxygenase: LOC108980414, LOC108996752, LOC109011214, LOC109016183, LOC109016695
